Pathway: Carbapenem biosynthesis - Companilactobacillus crustorum
KEGG pathway lct00332
Organism: Companilactobacillus crustorum (Prokaryotes > Bacteria > Bacilli > Companilactobacillus)
The steps and any description are KEGG's general ones. This genome's genes are matched to them by orthology.
Class: Metabolism > Biosynthesis of other secondary metabolites

Reactions:
  L-Glutamate => L-Glutamyl 5-phosphate. ATP + L-Glutamate <=> ADP + L-Glutamyl 5-phosphate (R00239, EC 2.7.2.11). Catalysed by glutamate 5-kinase: BI355_1867.
  L-Glutamyl 5-phosphate => L-Glutamate 5-semialdehyde. L-Glutamate 5-semialdehyde + Orthophosphate + NADP+ <=> L-Glutamyl 5-phosphate + NADPH + H+ (R03313, EC 1.2.1.41). Catalysed by glutamate-5-semialdehyde dehydrogenase: BI355_1869.
